Organism: Gallibacterium genomosp. 3. Proteins placed by automatic annotation (unreviewed entries).

Sub-pathway: phenylpyruvate from prephenate
Step 1 of 1: prephenate dehydratase (EC 4.2.1.51); chorismate mutase (EC 5.4.99.5). Genes: pheA (QV01_05770, A0A1A7NR56)
  prephenate + H(+) = 3-phenylpyruvate + CO2 + H2O [RHEA:21648]
  chorismate = prephenate [RHEA:13897]

Pathway: L-phenylalanine biosynthesis (amino-acid biosynthesis) in Gallibacterium genomosp. 3.
